Biotin biosynthesis in Sphingomonas carotinifaciens

Class: Cofactor biosynthesis. Proteins placed by automatic annotation (unreviewed entries).

Sub-pathway: 7,8-diaminononanoate from 8-amino-7-oxononanoate (SAM route)
Step 1 of 1: adenosylmethionine--8-amino-7-oxononanoate transaminase (EC 2.6.1.62). Genes: bioA (SAMN05216557_101838, A0A1G7GE24)
  (8S)-8-amino-7-oxononanoate + S-adenosyl-L-methionine = S-adenosyl-4-methylsulfanyl-2-oxobutanoate + (7R,8S)-7,8-diammoniononanoate [RHEA:16861]

Sub-pathway: biotin from 7,8-diaminononanoate
Step 1 of 2: dethiobiotin synthase (EC 6.3.3.3). Genes: bioD (SAMN05216557_101837, A0A1G7GDX4)
  (7R,8S)-7,8-diammoniononanoate + CO2 + ATP = (4R,5S)-dethiobiotin + ADP + phosphate + 3 H(+) [RHEA:15805]
  (7R,8S)-8-amino-7-(carboxyamino)nonanoate + ATP = (4R,5S)-dethiobiotin + ADP + phosphate + H(+) [RHEA:63684]
Step 2 of 2: biotin synthase (EC 2.8.1.6). Genes: bioB (SAMN05216557_101663, A0A1G7G210)
  (4R,5S)-dethiobiotin + (sulfur carrier)-SH + 2 reduced [2Fe-2S]-[ferredoxin] + 2 S-adenosyl-L-methionine = (sulfur carrier)-H + biotin + 2 5'-deoxyadenosine + 2 L-methionine + 2 oxidized [2Fe-2S]-[ferredoxin] [RHEA:22060]
